A KEGG organism pathway
Organism: Epinephelus lanceolatus (giant grouper) (Eukaryotes > Animals > Fishes > other Teleostei)
Genes are placed on KEGG's reference pathway by orthology. The organism may not use every step.

## Genes
* polr1a (117260902): DNA-directed RNA polymerase I subunit RPA1 [K02999; EC 2.7.7.6]
* polr1h (117264032): DNA-directed RNA polymerase I subunit RPA12 isoform X1 [K03000]
* polr1b (117248583): DNA-directed RNA polymerase I subunit RPA2 [K03002; EC 2.7.7.6]
* polr1f (117263161): DNA-directed RNA polymerase I subunit RPA43 [K03004]
* polr1e (117255535): DNA-directed RNA polymerase I subunit RPA49 [K03005]
* polr2a (117246100): DNA-directed RNA polymerase II subunit RPB1 [K03006; EC 2.7.7.6]
* polr2l (117258256): DNA-directed RNA polymerases I, II, and III subunit RPABC5 [K03007]
* polr2j (117256857): DNA-directed RNA polymerase II subunit RPB11-a [K03008]
* polr2k (117263972): DNA-directed RNA polymerases I, II, and III subunit RPABC4 [K03009]
* polr2b (117261245): DNA-directed RNA polymerase II subunit RPB2 [K03010; EC 2.7.7.6]
* polr2c (117262111): DNA-directed RNA polymerase II subunit RPB3 [K03011]
* polr2d (117259269): DNA-directed RNA polymerase II subunit RPB4 [K03012]
* polr2eb (117254151): DNA-directed RNA polymerases I, II, and III subunit RPABC1 [K03013]
* polr2f (117268529): DNA-directed RNA polymerases I, II, and III subunit RPABC2 [K03014]
* polr2g (117260662): DNA-directed RNA polymerase II subunit RPB7 [K03015]
* polr2h (117254238): DNA-directed RNA polymerases I, II, and III subunit RPABC3 [K03016]
* polr2i (117260205): DNA-directed RNA polymerase II subunit RPB9 [K03017]
* polr3a (117247552): DNA-directed RNA polymerase III subunit RPC1 isoform X1 [K03018; EC 2.7.7.6]
* polr3k (117268674): LOW QUALITY PROTEIN: DNA-directed RNA polymerase III subunit RPC10 [K03019]
* polr1d (117261200): DNA-directed RNA polymerases I and III subunit RPAC2 [K03020]
* polr3b (117262912): DNA-directed RNA polymerase III subunit RPC2 [K03021; EC 2.7.7.6]
* polr3h (117268044): DNA-directed RNA polymerase III subunit RPC8 [K03022]
* polr3c (117265608): DNA-directed RNA polymerase III subunit RPC3 [K03023]
* polr3g (117253172): DNA-directed RNA polymerase III subunit RPC7 [K03024]
* polr3glb (117265435): polymerase (RNA) III (DNA directed) polypeptide G like b [K03024]
* polr3f (117254849): DNA-directed RNA polymerase III subunit RPC6 [K03025]
* zgc:171971 (117247282): DNA-directed RNA polymerase III subunit RPC4 isoform X1 [K03026]
* polr3d (117252915): DNA-directed RNA polymerase III subunit RPC4 isoform X1 [K03026]
* polr1c (117248270): DNA-directed RNA polymerases I and III subunit RPAC1 isoform X1 [K03027]
* polr3e (117247279): DNA-directed RNA polymerase III subunit RPC5 [K14721]
* polr2m (117256211): protein GRINL1A [K21987]
* 117249261: DNA-directed RNA polymerase III subunit RPC9-like [K25304]
* crcp (117271941): DNA-directed RNA polymerase III subunit RPC9 [K25304]
* 144464569: DNA-directed RNA polymerase III subunit RPC9 [K25304]
* polr1g (117259809): CD3e molecule, epsilon associated protein [K25436]

This pathway is RNA polymerase - Epinephelus lanceolatus (giant grouper).
KEGG pathway ely03020
Class: Genetic Information Processing > Transcription
